CTP biosynthesis via de novo pathway in Sphingomonas guangdongensis

Class: Pyrimidine metabolism. Proteins placed by automatic annotation (unreviewed entries).

Sub-pathway: UDP from UMP (UMPK route)
Step 1 of 1: UMP kinase (EC 2.7.4.22). Genes: pyrH (SAMN06297144_2973, A0A285R157)
  UMP + ATP = UDP + ADP [RHEA:24400]

Sub-pathway: CTP from UDP
Step 2 of 2: CTP synthase (glutamine hydrolyzing) (EC 6.3.4.2). Genes: pyrG (SAMN06297144_2217, A0A285QZ19)
  UTP + L-glutamine + ATP + H2O = CTP + L-glutamate + ADP + phosphate + 2 H(+) [RHEA:26426]
  L-glutamine + H2O = L-glutamate + NH4(+) [RHEA:15889]
  UTP + NH4(+) + ATP = CTP + ADP + phosphate + 2 H(+) [RHEA:16597]
